# RNA processing > organelle machinery > RNA modification > C-to-U RNA editing > PPR-type RNA editing factor activities > RNA editing factor (MEF18)

Organism: Solanum tuberosum
Source: MapMan bin assignment (PLAZA 5.0)

Genes assigned to this bin (1):
- LOC102600730 (pentatricopeptide repeat-containing protein At5g19020, mitochondrial)

Identifier: 16.11.3.3.4.13
Parent bin: RNA processing > organelle machinery > RNA modification > C-to-U RNA editing > PPR-type RNA editing factor activities
